Organism: Quercus lobata
Source: MapMan bin assignment (PLAZA 5.0)

I (2):
KASI, LOC115975253

II (4):
- LOC115989213 (3-oxoacyl-[acyl-carrier-protein] synthase II, chloroplastic-like)
- QL11p002141
- QL93p0414_0005
- QL93p0414_0021

III (2):
LOC115993675 QL12p013407

MapMan bin: Lipid metabolism > fatty acid biosynthesis > plastidial fatty acid synthase (ptFAS) system > ketoacyl-ACP synthase (ptKAS) activities
Identifier: 5.1.4.2
Parent bin: Lipid metabolism > fatty acid biosynthesis > plastidial fatty acid synthase (ptFAS) system
Child terms with annotated genes: Lipid metabolism > fatty acid biosynthesis > plastidial fatty acid synthase (ptFAS) system > ketoacyl-ACP synthase (ptKAS) activities > ketoacyl-ACP synthase I (2); Lipid metabolism > fatty acid biosynthesis > plastidial fatty acid synthase (ptFAS) system > ketoacyl-ACP synthase (ptKAS) activities > ketoacyl-ACP synthase II (4); Lipid metabolism > fatty acid biosynthesis > plastidial fatty acid synthase (ptFAS) system > ketoacyl-ACP synthase (ptKAS) activities > ketoacyl-ACP synthase III (2)
